# Mycolic acid biosynthesis - Pseudomonas bubulae
KEGG pathway pbub00074
Organism: Pseudomonas bubulae (Prokaryotes > Bacteria > other Gammaproteobacteria > Pseudomonas)
Derived from the reference map by orthology, which does not show that the pathway is active here.
Only part of this genome's gene assignments is listed here.
Class: Metabolism > Lipid metabolism

Reactions:
Malonyl-CoA + Acyl-carrier protein => Malonyl-[acyl-carrier protein]. Malonyl-CoA + Acyl-carrier protein <=> CoA + Malonyl-[acyl-carrier protein] (R01626, EC 2.3.1.39). Catalysed by [acyl-carrier-protein] S-malonyltransferase: fabD (V6B39_10590).
